Butanoate metabolism - Geobacillus lituanicus
KEGG pathway gli00650
Organism: Geobacillus lituanicus (Prokaryotes > Bacteria > Bacilli > Geobacillus)
Projected from a reference pathway through KEGG orthologs, so not all of it need apply to this organism.
Class: Metabolism > Carbohydrate metabolism

## Ketone body biosynthesis, acetyl-CoA => acetoacetate/3-hydroxybutyrate/acetone (module M00088, partly present)
1. Acetyl-CoA <=> Acetoacetyl-CoA. 2 Acetyl-CoA <=> CoA + Acetoacetyl-CoA (R00238, EC 2.3.1.9). Catalysed by acetyl-CoA C-acetyltransferase: GLN3_01620, GLN3_09700.
2. Acetoacetyl-CoA + Acetyl-CoA => (S)-3-Hydroxy-3-methylglutaryl-CoA. Reaction R01978. No gene is listed for this step.
3. (S)-3-Hydroxy-3-methylglutaryl-CoA => Acetoacetate + Acetyl-CoA. (S)-3-Hydroxy-3-methylglutaryl-CoA <=> Acetyl-CoA + Acetoacetate (R01360, EC 4.1.3.4). Catalysed by hydroxymethylglutaryl-CoA lyase: GLN3_01360.
4. Acetoacetate <=> (R)-3-Hydroxybutanoate. (R)-3-Hydroxybutanoate + NAD+ <=> Acetoacetate + NADH + H+ (R01361, EC 1.1.1.30). Catalysed by 3-hydroxybutyrate dehydrogenase: GLN3_02950.
5. From the product of step 3: Acetoacetate => Acetone. Reaction R01366. No gene is listed for this step.

## Further reactions
- Acetoacetate => Acetoacetyl-CoA. ATP + Acetoacetate + CoA <=> AMP + Diphosphate + Acetoacetyl-CoA (R01357, EC 6.2.1.16). Catalysed by acetoacetyl-CoA synthetase: GLN3_00810.
- Succinate <=> Fumarate. Quinone + Succinate <=> Hydroquinone + Fumarate (R02164, EC 1.3.5.1). Catalysed by succinate dehydrogenase flavoprotein subunit: GLN3_06210; succinate dehydrogenase iron-sulfur subunit: GLN3_06205; succinate dehydrogenase cytochrome b subunit: GLN3_06215.
- (R)-Malate <=> Pyruvate. (R)-Malate + NAD+ <=> Pyruvate + CO2 + NADH + H+ (R00215, EC 1.1.1.83). Catalysed by tartrate dehydrogenase/decarboxylase / D-malate dehydrogenase: GLN3_09950.
- Pyruvate => (S)-2-Acetolactate. (S)-2-Acetolactate + CO2 <=> 2 Pyruvate (R00226, EC 2.2.1.6). Catalysed by acetolactate synthase I/II/III large subunit: GLN3_06160, GLN3_12350; acetolactate synthase I/III small subunit: GLN3_06155.
- Pyruvate => Acetyl-CoA. 2 Reduced ferredoxin + Acetyl-CoA + CO2 + 2 H+ <=> 2 Oxidized ferredoxin + Pyruvate + CoA (R01196, EC 1.2.7.11). Catalysed by 2-oxoglutarate/2-oxoacid ferredoxin oxidoreductase subunit alpha: GLN3_16785; 2-oxoglutarate/2-oxoacid ferredoxin oxidoreductase subunit beta: GLN3_16790.
- Butanoyl-CoA <=> Butanoylphosphate. Butanoyl-CoA + Orthophosphate <=> CoA + Butanoylphosphate (R01174, EC 2.3.1.19). Catalysed by phosphate butyryltransferase: GLN3_04820.
- Butanoyl-CoA => Crotonoyl-CoA. Butanoyl-CoA + FAD <=> FADH2 + Crotonoyl-CoA (R01175, EC 1.3.8.1). Catalysed by butyryl-CoA dehydrogenase: GLN3_09685.
- Butanoic acid <=> Butanoylphosphate. ATP + Butanoic acid <=> ADP + Butanoylphosphate (R01688, EC 2.7.2.7). Catalysed by butyrate kinase: GLN3_04810.
- Crotonoyl-CoA <=> (S)-3-Hydroxybutanoyl-CoA. (S)-3-Hydroxybutanoyl-CoA <=> Crotonoyl-CoA + H2O (R03026, EC 4.2.1.150, 4.2.1.17). Catalysed by enoyl-CoA hydratase: GLN3_03125; short-chain-enoyl-CoA hydratase: GLN3_01365.
- (S)-3-Hydroxybutanoyl-CoA <=> Acetoacetyl-CoA. (S)-3-Hydroxybutanoyl-CoA + NAD+ <=> Acetoacetyl-CoA + NADH + H+ (R01975, EC 1.1.1.35). Catalysed by 3-hydroxyacyl-CoA dehydrogenase: GLN3_07805.
- (S)-3-Hydroxybutanoyl-CoA <=> Acetoacetyl-CoA. (S)-3-Hydroxybutanoyl-CoA + NADP+ <=> Acetoacetyl-CoA + NADPH + H+ (R01976, EC 1.1.1.157). Catalysed by 3-hydroxybutyryl-CoA dehydrogenase: GLN3_09695, GLN3_03110.
- (R)-3-Hydroxybutanoyl-CoA <=> Crotonoyl-CoA. (R)-3-Hydroxybutanoyl-CoA <=> Crotonoyl-CoA + H2O (R03027, EC 4.2.1.55). Catalysed by 3-hydroxybutyryl-CoA dehydratase: GLN3_03490, GLN3_06495.
